Chlorocyclohexane and chlorobenzene degradation - Granulicella mallensis
KEGG pathway gma00361
Organism: Granulicella mallensis (Prokaryotes > Bacteria > Acidobacteriota > Granulicella)
The steps and any description are KEGG's general ones. This genome's genes are matched to them by orthology.
Class: Metabolism > Xenobiotics biodegradation and metabolism

Reactions:
  2,5-Dichloro-carboxymethylenebut-2-en-4-olide => 2,5-Dichloro-4-oxohex-2-enedioate. 2,5-Dichloro-carboxymethylenebut-2-en-4-olide + H2O <=> 2,5-Dichloro-4-oxohex-2-enedioate (R06835, EC 3.1.1.45). Catalysed by carboxymethylenebutenolidase: AciX8_2614, AciX8_4562.
  cis-2-Chloro-4-carboxymethylenebut-2-en-1,4-olide => 2-Chloromaleylacetate. cis-2-Chloro-4-carboxymethylenebut-2-en-1,4-olide + H2O <=> 2-Chloromaleylacetate (R05511, EC 3.1.1.45). Catalysed by carboxymethylenebutenolidase: AciX8_2614, AciX8_4562.
  trans-4-Carboxymethylenebut-2-en-4-olide => 2-Maleylacetate. trans-4-Carboxymethylenebut-2-en-4-olide + H2O <=> 2-Maleylacetate (R06838, EC 3.1.1.45). Catalysed by carboxymethylenebutenolidase: AciX8_2614, AciX8_4562.
  cis-4-Carboxymethylenebut-2-en-4-olide => 2-Maleylacetate. cis-4-Carboxymethylenebut-2-en-4-olide + H2O <=> 2-Maleylacetate (R03893, EC 3.1.1.45). Catalysed by carboxymethylenebutenolidase: AciX8_2614, AciX8_4562.
  Protoanemonin => cis-Acetylacrylate. Protoanemonin + H2O <=> cis-Acetylacrylate (R05510, EC 3.1.1.45). Catalysed by carboxymethylenebutenolidase: AciX8_2614, AciX8_4562.
  4-Chlorocatechol => 5-Chloro-2-hydroxymuconic semialdehyde. 4-Chlorocatechol + Oxygen <=> 5-Chloro-2-hydroxymuconic semialdehyde (R05406, EC 1.13.11.2). Catalysed by catechol 2,3-dioxygenase: AciX8_0797.
  2,3,5-Trichlorodienelactone => 2,3,5-Trichloromaleylacetate. 2,3,5-Trichlorodienelactone + H2O <=> 2,3,5-Trichloromaleylacetate (R09136, EC 3.1.1.45). Catalysed by carboxymethylenebutenolidase: AciX8_2614, AciX8_4562.

Compounds on the reference map, across all species:
CO2; Succinate; Catechol; Phenol; Glycolate; Hydroquinone; 2-Hydroxymuconate semialdehyde; Benzene; 4-Chlorophenol; 2-Maleylacetate; 4-Chlorocatechol; Pentachlorophenol; 2,4-Dichlorophenol; Benzene-1,2,4-triol; 3,5-Dichlorocatechol; Tetrachlorohydroquinone; 2-Chloro-cis,cis-muconate; 3-Chloro-cis,cis-muconate; 2,4-Dichlorophenoxyacetate; 2,4-Dichloro-cis,cis-muconate; cis-1,2-Dihydrobenzene-1,2-diol; cis-4-Carboxymethylenebut-2-en-4-olide; 2-Chloro-2,5-dihydro-5-oxofuran-2-acetate; cis-2-Chloro-4-carboxymethylenebut-2-en-1,4-olide; trans-2-Chloro-4-carboxymethylenebut-2-en-1,4-olide; 3-Chlorocatechol; 6-Chlorobenzene-1,2,4-triol; 2-Chloromaleylacetate; 1,2,4-Trichlorobenzene; gamma-Pentachlorocyclohexene; 1,3,4,6-Tetrachloro-1,4-cyclohexadiene; 2,4,5-Trichloro-2,5-cyclohexadiene-1-ol; 2,5-Dichloro-2,5-cyclohexadiene-1,4-diol; 2,5-Dichlorohydroquinone; Chlorohydroquinone; 2,5-Dichlorophenol; cis,cis-4-Hydroxymuconic semialdehyde; Chloroacetic acid; beta-1,2,3,4,5,6-Hexachlorocyclohexane; delta-3,4,5,6-Tetrachlorocyclohexene; Chlorobenzene; Lindane; 4-Chlorophenoxyacetate; 5-Chloro-2-hydroxymuconic semialdehyde; Protoanemonin; cis-Acetylacrylate; 1,4-Dichlorobenzene; 3,6-Dichloro-cis-1,2-dihydroxycyclohexa-3,5-diene; 3,6-Dichlorocatechol; 2,5-Dichloro-cis,cis-muconate; 2,6-Dichlorophenol; 2,6-Dichlorohydroquinone; 2,4,6-Trichlorophenol; 2,3,6-Trichlorohydroquinone; 2,4,5-Trichlorophenoxyacetic acid; 2,4,5-Trichlorophenol; 5-Chloro-1,2,4-trihydroxybenzene; 2-Hydroxy-1,4-benzoquinone; 5,6-Dichloro-1,3-cyclohexadiene; 3,4,6-Trichlorocatechol; 3,4,6-Trichloro-cis-1,2-dihydroxycyclohexa-3,5-diene; 2,3,5-Trichloro-cis,cis-muconate; 2,5-Dichloro-carboxymethylenebut-2-en-4-olide; 2,5-Dichloro-4-oxohex-2-enedioate; 2-Chloro-3-oxoadipate; 3-Chloro-cis-1,2-dihydroxycyclohexa-3,5-diene; trans-4-Carboxymethylenebut-2-en-4-olide; 2,4-Dichloroaniline; 4-Chloroaniline; beta-2,3,4,5,6-Pentachlorocyclohexanol; beta-2,3,5,6-Tetrachloro-1,4-cyclohexanediol; 3-Chloro-2-hydroxymuconic semialdehyde; 1,2,3,4-Tetrachlorobenzene; cis-Chlorobenzene dihydrodiol; Tetrachlorocatechol; Tetrachloro-cis,cis-muconate; 2,3,5-Trichlorodienelactone; 2,3,5-Trichloromaleylacetate; 2,4-Dichloro-3-oxoadipate; Chloranil; 2,6-Dichloro-p-benzoquinone; 2,5-Dichloro-p-benzoquinone; 5-Chloro-2-hydroxy-p-benzoquinone

Related pathways:
  Citrate cycle (TCA cycle); Benzoate degradation; Glyoxylate and dicarboxylate metabolism
